Xyloglucan biosynthesis

Organism: Oryza glaberrima
Source: Plant Reactome R-OGL-5655101; GO: xyloglucan biosynthetic process (GO:0009969)

Inferred computationally, by protein orthology, from the curated rice pathway; names of forms and residue numbers follow that pathway's proteins.

Part of: Carbohydrate metabolism

Steps (the source gives no order; links and order are inferred where one step's product is used by another):

Step 1: (1->4)-beta-D-glucan + UDP-xyl -> GXGG xyloglucan + UDP
Reaction: (1->4)-beta-D-glucan + UDP-Xyl → GXGG xyloglucan + UDP
Takes place in: Golgi lumen
Where:
  UDP-Xyl = UDP-alpha-D-xylose(2-)
  GXGG xyloglucan = GXGG xylogulcan
Next: step 2

Step 2: UDP-xyl + GXGG xyloglucan -> XXXG xyloglucan + UDP
Reaction: 2 UDP-Xyl + GXGG xyloglucan → XXXG xyloglucan + 2 H+ + 2 UDP
Takes place in: Golgi lumen
Catalyst: Xyloglucan Xylosyl transferase, xyloglucan 6-xylosyltransferase activity (EC 2.4.2.39)
Where:
  XXXG xyloglucan = XXXG xylogulcan
  Xyloglucan Xylosyl transferase = any of LOC127763413, LOC127757866, LOC127763941, LOC127768773, LOC127768287
Next: step 3

Step 3: XXXG xyloglucan + UDP-Gal -> XXLG xyloglucan + UDP
Reaction: XXXG xyloglucan + UDP-Gal → XXLG xyloglucan + UDP
Takes place in: Golgi lumen
Catalyst: LOC127767689, hexosyltransferase activity (EC 2.4.1)
Where:
  UDP-Gal = UDP-alpha-D-galactose(2-)
  XXLG xyloglucan = XXLG xylogulcan

Step 4: XLLG xyloglucan + GDP-fuc -> XLFG xyloglucan + GDP
Reaction: XLLG xyloglucan + GDP-Fuc → XLFG xyloglucan + GDP + H+
Takes place in: Golgi lumen
Catalyst: alpha-1,2-fucosyltransferase, 3-galactosyl-N-acetylglucosaminide 4-alpha-L-fucosyltransferase activity (EC 2.4.1.65)
Where:
  XLLG xyloglucan = XLLG xylogulcan
  GDP-Fuc = GDP-beta-L-fucose(2-)
  XLFG xyloglucan = XLFG xylogulcan
  alpha-1,2-fucosyltransferase = any of LOC127761982, LOC127764714, LOC127767689, Homologues of alpha-1,2-fucosyltransferase (LOC_Os06g10930), LOC127777523, LOC127781657, LOC127785298
  Homologues of alpha-1,2-fucosyltransferase (LOC_Os06g10930) = any of ORGLA06G0066500, ORGLA06G0066700

Members (13): LOC127757866, LOC127761982, LOC127763413, LOC127763941, LOC127764714, LOC127767689, LOC127768287, LOC127768773, LOC127777523, LOC127781657, LOC127785298, ORGLA06G0066500, ORGLA06G0066700